Organism: Rattus norvegicus (translated from human by orthology)
Evidence: text mining, prediction, high-throughput screens or automatic expansion of pathway diagrams; not curated as such by hand

Text-mined or predicted regulation:
1. Foxa1 induces transcription of [this gene product] [GEREDB; PMID 20018680]
2. Transcription factors without a cited paper, each regulates transcription of [this gene product]: A0A8I5ZMQ8, Hnf4a, Prdm14 [PAZAR, DoRothEA confidence D]; Egr1 [JASPAR, PAZAR, DoRothEA confidence C]; Suz12 [ENCODE-proximal]; Zzz3 [ReMap, DoRothEA confidence D]

Target: A6HID6
Identifier: A6HID6